One subsystem of EMBL GEMs Alkaliphilus oremlandii OhILAs, a genome-scale metabolic model of Alkaliphilus oremlandii OhILAs: 88 reactions and 21 genes.
The model file names no subsystems; reactions are grouped by the subsystem or pathway that their identifiers have in BiGG, VMH, KEGG or MetaCyc, so a group may be only a fragment of its pathway.

1. 1,2 diacylglycerol transport via flipping (periplasm to cytoplasm, n-C12:0)
   1,2-Diacyl-sn-glycerol (didodecanoyl, n-C12:0) [periplasm] → 1,2-Diacyl-sn-glycerol (didodecanoyl, n-C12:0) [cytosol]

2. 1,2 diacylglycerol transport via flipping (periplasm to cytoplasm, n-C14:0)
   1,2-Diacyl-sn-glycerol (ditetradecanoyl, n-C14:0) [periplasm] → 1,2-Diacyl-sn-glycerol (ditetradecanoyl, n-C14:0) [cytosol]

3. 1,2 diacylglycerol transport via flipping (periplasm to cytoplasm, n-C14:1)
   1,2-Diacyl-sn-glycerol (ditetradec-7-enoyl, n-C14:1) [periplasm] → 1,2-Diacyl-sn-glycerol (ditetradec-7-enoyl, n-C14:1) [cytosol]

4. 1,2 diacylglycerol transport via flipping (periplasm to cytoplasm, n-C16:0)
   1,2-Diacyl-sn-glycerol (dihexadecanoyl, n-C16:0) [periplasm] → 1,2-Diacyl-sn-glycerol (dihexadecanoyl, n-C16:0) [cytosol]

5. 1,2 diacylglycerol transport via flipping (periplasm to cytoplasm, n-C16:1)
   1,2-Diacyl-sn-glycerol (dihexadec-9-enoyl, n-C16:1) [periplasm] → 1,2-Diacyl-sn-glycerol (dihexadec-9-enoyl, n-C16:1) [cytosol]

6. 1,2 diacylglycerol transport via flipping (periplasm to cytoplasm, n-C18:0)
   1,2-Diacyl-sn-glycerol (dioctadecanoyl, n-C18:0) [periplasm] → 1,2-Diacyl-sn-glycerol (dioctadecanoyl, n-C18:0) [cytosol]

7. 1,2 diacylglycerol transport via flipping (periplasm to cytoplasm, n-C18:1)
   1,2-Diacyl-sn-glycerol (dioctadec-11-enoyl, n-C18:1) [periplasm] → 1,2-Diacyl-sn-glycerol (dioctadec-11-enoyl, n-C18:1) [cytosol]

8. 2-Acyl-sn-glycero-3-phosphoethanolamine (n-C14:1) transporter via facilitated diffusion (periplasm)
   2-Acyl-sn-glycero-3-phosphoethanolamine (n-C14:1) [periplasm] → 2-Acyl-sn-glycero-3-phosphoethanolamine (n-C14:1) [cytosol]

9. 2-Acyl-sn-glycero-3-phosphoethanolamine (n-C16:1) transporter via facilitated diffusion (periplasm)
   2-Acyl-sn-glycero-3-phosphoethanolamine (n-C16:1) [periplasm] → 2-Acyl-sn-glycero-3-phosphoethanolamine (n-C16:1) [cytosol]

10. 2-Acyl-sn-glycero-3-phosphoethanolamine (n-C18:0) transporter via facilitated diffusion (periplasm)
   2-Acyl-sn-glycero-3-phosphoethanolamine (n-C18:0) [periplasm] → 2-Acyl-sn-glycero-3-phosphoethanolamine (n-C18:0) [cytosol]

11. 2-Acyl-sn-glycero-3-phosphoglycerol (n-C16:0) transporter via facilitated diffusion (periplasm)
   2-Acyl-sn-glycero-3-phosphoglycerol (n-C16:0) [periplasm] → 2-Acyl-sn-glycero-3-phosphoglycerol (n-C16:0) [cytosol]

12. 5-Dehydro-D-gluconate transport via proton symport, reversible (periplasm)
   5-Dehydro-D-gluconate [periplasm] + H+ [periplasm] ⇌ 5-Dehydro-D-gluconate [cytosol] + H+ [cytosol]
   Genes: WP_012160381.1

13. Acetoacetate transport via proton symport  (periplasm)
   Acetoacetate [periplasm] + H+ [periplasm] ⇌ Acetoacetate [cytosol] + H+ [cytosol]
   Genes: WP_012158509.1

14. Adenine transport via proton symport (reversible) (periplasm)
   Adenine [periplasm] + H+ [periplasm] ⇌ Adenine [cytosol] + H+ [cytosol]
   Genes: WP_012158411.1

15. D-alanyl-D-alanine (DalaDala) transport via ABC system (periplasm)
   ATP [cytosol] + H2O [cytosol] + D-Alanyl-D-alanine [periplasm] → ADP [cytosol] + D-Alanyl-D-alanine [cytosol] + H+ [cytosol] + Phosphate [cytosol]

16. L-alanine transport in via sodium symport (periplasm)
   L-Alanine [periplasm] + Sodium [periplasm] → L-Alanine [cytosol] + Sodium [cytosol]
   Genes: WP_012160580.1

17. Arsenite transporter via sodium antiport (periplasm)
   Arsenite [cytosol] + Sodium [periplasm] → Sodium [cytosol] + Arsenite [periplasm]
   Genes: WP_012158972.1

18. L-aspartate transport in via proton symport (periplasm)
   L-Aspartate [periplasm] + H+ [periplasm] → L-Aspartate [cytosol] + H+ [cytosol]
   Genes: WP_012158422.1

19. Butyrate transport via proton symport, reversible (periplasm)
   Butyrate (n-C4:0) [periplasm] + H+ [periplasm] ⇌ Butyrate (n-C4:0) [cytosol] + H+ [cytosol]
   Genes: WP_012158509.1

20. Catechol transport via diffusion   periplasm
   Catechol [periplasm] ⇌ Catechol [cytosol]

21. CO2 transporter via diffusion (periplasm)
   CO2 [periplasm] ⇌ CO2 [cytosol]
   Genes: none (spontaneous)

22. Cytosine transport in via proton symport (periplasm)
   Cytosine [periplasm] + H+ [periplasm] → Cytosine [cytosol] + H+ [cytosol]
   Genes: WP_012160297.1

23. D-alanine transport in via proton symport (periplasm)
   D-Alanine [periplasm] + H+ [periplasm] → D-Alanine [cytosol] + H+ [cytosol]

24. Ethanol reversible transport via diffusion (periplasm)
   Ethanol [periplasm] ⇌ Ethanol [cytosol]
   Genes: none (spontaneous)

25. D-gluconate transport via proton symport, reversible (periplasm)
   D-Gluconate [periplasm] + H+ [periplasm] ⇌ D-Gluconate [cytosol] + H+ [cytosol]
   Genes: WP_012160381.1

26. L-glutamate transport via proton symport, reversible (periplasm)
   L-Glutamate [periplasm] + H+ [periplasm] ⇌ L-Glutamate [cytosol] + H+ [cytosol]
   Genes: WP_012158422.1

27. Glycerol transport via channel (periplasm)
   Glycerol [cytosol] ⇌ Glycerol [periplasm]
   Genes: none (spontaneous)

28. Glycine transport in via sodium symport (periplasm)
   Glycine [periplasm] + Sodium [periplasm] → Glycine [cytosol] + Sodium [cytosol]
   Genes: WP_012160580.1

29. Guanine transport in via proton symport (periplasm)
   Guanine [periplasm] + H+ [periplasm] → Guanine [cytosol] + H+ [cytosol]
   Genes: WP_012158250.1

30. H2O transport via diffusion (periplasm)
   H2O [periplasm] ⇌ H2O [cytosol]
   Genes: none (spontaneous)

31. Hydrogen transport diffusion (periplasm)
   H2 [periplasm] ⇌ H2 [cytosol]
   Genes: none (spontaneous)

32. Hexanoate transport via proton symport, reversible (periplasm)
   H+ [periplasm] + Hexanoate (n-C6:0) [periplasm] ⇌ H+ [cytosol] + Hexanoate (n-C6:0) [cytosol]
   Genes: WP_012158509.1

33. L-histidine transport via ABC system (periplasm), EC 3.6.3.21
   ATP [cytosol] + H2O [cytosol] + L-Histidine [periplasm] → ADP [cytosol] + H+ [cytosol] + L-Histidine [cytosol] + Phosphate [cytosol]

34. Hypoxanthine transport in via proton symport (periplasm)
   H+ [periplasm] + Hypoxanthine [periplasm] → H+ [cytosol] + Hypoxanthine [cytosol]
   Genes: WP_012158250.1

35. ICITt kt
   H+ [periplasm] + Isocitrate [periplasm] ⇌ H+ [cytosol] + Isocitrate [cytosol]
   Genes: WP_012159657.1

36. L-idonate transport via proton symport, reversible (periplasm), EC 3.6.3
   H+ [periplasm] + L-Idonate [periplasm] ⇌ H+ [cytosol] + L-Idonate [cytosol]
   Genes: WP_012160381.1

37. L-lysine transport in via proton symport (periplasm)
   H+ [periplasm] + L-Lysine [periplasm] → H+ [cytosol] + L-Lysine [cytosol]

38. Methanol reversible transport via diffusion (periplasm)
   Methanol [periplasm] ⇌ Methanol [cytosol]
   Genes: none (spontaneous)

39. Nitrogen exchange, diffusion (periplasm)
   Nitrogen [periplasm] ⇌ Nitrogen [cytosol]

40. Nickel transport out via antiport (periplasm)
   Nickel [cytosol] + H+ [periplasm] + Potassium [periplasm] → H+ [cytosol] + Potassium [cytosol] + Nickel [periplasm]

41. Oxalate:Formate antiporter (periplasm)
   Formate [cytosol] + Oxalate [periplasm] ⇌ Oxalate [cytosol] + Formate [periplasm]

42. Phosphatidate transport via ABC system (n-C12:0, periplasm)
   ATP [cytosol] + H2O [cytosol] + 1,2-didodecanoyl-sn-glycerol 3-phosphate [cytosol] → ADP [cytosol] + H+ [cytosol] + Phosphate [cytosol] + 1,2-didodecanoyl-sn-glycerol 3-phosphate [periplasm]
   Genes: WP_012158111.1 or WP_012159038.1 or WP_012159795.1 or WP_012160515.1

43. Phosphatidate transport via ABC system (n-C14:0, periplasm)
   ATP [cytosol] + H2O [cytosol] + 1,2-ditetradecanoyl-sn-glycerol 3-phosphate [cytosol] → ADP [cytosol] + H+ [cytosol] + Phosphate [cytosol] + 1,2-ditetradecanoyl-sn-glycerol 3-phosphate [periplasm]
   Genes: WP_012158111.1 or WP_012159038.1 or WP_012159795.1 or WP_012160515.1

44. Phosphatidate transport via ABC system (n-C14:1, periplasm)
   ATP [cytosol] + H2O [cytosol] + 1,2-ditetradec-7-enoyl-sn-glycerol 3-phosphate [cytosol] → ADP [cytosol] + H+ [cytosol] + Phosphate [cytosol] + 1,2-ditetradec-7-enoyl-sn-glycerol 3-phosphate [periplasm]
   Genes: WP_012158111.1 or WP_012159038.1 or WP_012159795.1 or WP_012160515.1

45. Phosphatidate transport via ABC system (n-C16:0, periplasm)
   ATP [cytosol] + H2O [cytosol] + 1,2-dihexadecanoyl-sn-glycerol 3-phosphate [cytosol] → ADP [cytosol] + H+ [cytosol] + Phosphate [cytosol] + 1,2-dihexadecanoyl-sn-glycerol 3-phosphate [periplasm]
   Genes: WP_012158111.1 or WP_012159038.1 or WP_012159795.1 or WP_012160515.1

46. Phosphatidate transport via ABC system (n-C16:1, periplasm)
   ATP [cytosol] + H2O [cytosol] + 1,2-dihexadec-9-enoyl-sn-glycerol 3-phosphate [cytosol] → ADP [cytosol] + H+ [cytosol] + Phosphate [cytosol] + 1,2-dihexadec-9-enoyl-sn-glycerol 3-phosphate [periplasm]
   Genes: WP_012158111.1 or WP_012159038.1 or WP_012159795.1 or WP_012160515.1

47. Phosphatidate transport via ABC system (n-C18:0, periplasm)
   ATP [cytosol] + H2O [cytosol] + 1,2-dioctadecanoyl-sn-glycerol 3-phosphate [cytosol] → ADP [cytosol] + H+ [cytosol] + Phosphate [cytosol] + 1,2-dioctadecanoyl-sn-glycerol 3-phosphate [periplasm]
   Genes: WP_012158111.1 or WP_012159038.1 or WP_012159795.1 or WP_012160515.1

48. Phosphatidate transport via ABC system (n-C18:1, periplasm)
   ATP [cytosol] + H2O [cytosol] + 1,2-dioctadec-11-enoyl-sn-glycerol 3-phosphate [cytosol] → ADP [cytosol] + H+ [cytosol] + Phosphate [cytosol] + 1,2-dioctadec-11-enoyl-sn-glycerol 3-phosphate [periplasm]
   Genes: WP_012158111.1 or WP_012159038.1 or WP_012159795.1 or WP_012160515.1

49. Phosphatidylethanolamine transport via ABC system (n-C12:0, periplasm)
   ATP [cytosol] + H2O [cytosol] + Phosphatidylethanolamine (didodecanoyl, n-C12:0) [cytosol] → ADP [cytosol] + H+ [cytosol] + Phosphate [cytosol] + Phosphatidylethanolamine (didodecanoyl, n-C12:0) [periplasm]
   Genes: WP_012158111.1 or WP_012159038.1 or WP_012159795.1 or WP_012160515.1

50. Phosphatidylethanolamine transport via ABC system (n-C14:0, periplasm)
   ATP [cytosol] + H2O [cytosol] + Phosphatidylethanolamine (ditetradecanoyl, n-C14:0) [cytosol] → ADP [cytosol] + H+ [cytosol] + Phosphate [cytosol] + Phosphatidylethanolamine (ditetradecanoyl, n-C14:0) [periplasm]
   Genes: WP_012158111.1 or WP_012159038.1 or WP_012159795.1 or WP_012160515.1

51. Phosphatidylethanolamine transport via ABC system (n-C14:1, periplasm)
   ATP [cytosol] + H2O [cytosol] + Phosphatidylethanolamine (ditetradec-7-enoyl, n-C14:1) [cytosol] → ADP [cytosol] + H+ [cytosol] + Phosphate [cytosol] + Phosphatidylethanolamine (ditetradec-7-enoyl, n-C14:1) [periplasm]
   Genes: WP_012158111.1 or WP_012159038.1 or WP_012159795.1 or WP_012160515.1

52. Phosphatidylethanolamine transport via ABC system (n-C16:0, periplasm)
   ATP [cytosol] + H2O [cytosol] + Phosphatidylethanolamine (dihexadecanoyl, n-C16:0) [cytosol] → ADP [cytosol] + H+ [cytosol] + Phosphate [cytosol] + Phosphatidylethanolamine (dihexadecanoyl, n-C16:0) [periplasm]
   Genes: WP_012158111.1 or WP_012159038.1 or WP_012159795.1 or WP_012160515.1

53. Phosphatidylethanolamine transport via ABC system (n-C16:1, periplasm)
   ATP [cytosol] + H2O [cytosol] + Phosphatidylethanolamine (dihexadec-9enoyl, n-C16:1) [cytosol] → ADP [cytosol] + H+ [cytosol] + Phosphate [cytosol] + Phosphatidylethanolamine (dihexadec-9enoyl, n-C16:1) [periplasm]
   Genes: WP_012158111.1 or WP_012159038.1 or WP_012159795.1 or WP_012160515.1

54. Phosphatidylethanolamine transport via ABC system (n-C18:0, periplasm)
   ATP [cytosol] + H2O [cytosol] + Phosphatidylethanolamine (dioctadecanoyl, n-C18:0) [cytosol] → ADP [cytosol] + H+ [cytosol] + Phosphate [cytosol] + Phosphatidylethanolamine (dioctadecanoyl, n-C18:0) [periplasm]
   Genes: WP_012158111.1 or WP_012159038.1 or WP_012159795.1 or WP_012160515.1

55. Phosphatidylethanolamine transport via ABC system (n-C18:1, periplasm)
   ATP [cytosol] + H2O [cytosol] + Phosphatidylethanolamine (dioctadec-11-enoyl, n-C18:1) [cytosol] → ADP [cytosol] + H+ [cytosol] + Phosphate [cytosol] + Phosphatidylethanolamine (dioctadec-11-enoyl, n-C18:1) [periplasm]
   Genes: WP_012158111.1 or WP_012159038.1 or WP_012159795.1 or WP_012160515.1

56. Phosphatidylglycerol transport via ABC system (n-C12:0, periplasm)
   ATP [cytosol] + H2O [cytosol] + Phosphatidylglycerol (didodecanoyl, n-C12:0) [cytosol] → ADP [cytosol] + H+ [cytosol] + Phosphate [cytosol] + Phosphatidylglycerol (didodecanoyl, n-C12:0) [periplasm]
   Genes: WP_012158111.1 or WP_012159038.1 or WP_012159795.1 or WP_012160515.1

57. Phosphatidylglycerol transport via ABC system (n-C14:0, periplasm)
   ATP [cytosol] + H2O [cytosol] + Phosphatidylglycerol (ditetradecanoyl, n-C14:0) [cytosol] → ADP [cytosol] + H+ [cytosol] + Phosphate [cytosol] + Phosphatidylglycerol (ditetradecanoyl, n-C14:0) [periplasm]
   Genes: WP_012158111.1 or WP_012159038.1 or WP_012159795.1 or WP_012160515.1

58. Phosphatidylglycerol transport via ABC system (n-C14:1, periplasm)
   ATP [cytosol] + H2O [cytosol] + Phosphatidylglycerol (ditetradec-7-enoyl, n-C14:1) [cytosol] → ADP [cytosol] + H+ [cytosol] + Phosphate [cytosol] + Phosphatidylglycerol (ditetradec-7-enoyl, n-C14:1) [periplasm]
   Genes: WP_012158111.1 or WP_012159038.1 or WP_012159795.1 or WP_012160515.1

59. Phosphatidylglycerol transport via ABC system (n-C16:0, periplasm)
   ATP [cytosol] + H2O [cytosol] + Phosphatidylglycerol (dihexadecanoyl, n-C16:0) [cytosol] → ADP [cytosol] + H+ [cytosol] + Phosphate [cytosol] + Phosphatidylglycerol (dihexadecanoyl, n-C16:0) [periplasm]
   Genes: WP_012158111.1 or WP_012159038.1 or WP_012159795.1 or WP_012160515.1

60. Phosphatidylglycerol transport via ABC system (n-C16:1, periplasm)
   ATP [cytosol] + H2O [cytosol] + Phosphatidylglycerol (dihexadec-9-enoyl, n-C16:1) [cytosol] → ADP [cytosol] + H+ [cytosol] + Phosphate [cytosol] + Phosphatidylglycerol (dihexadec-9-enoyl, n-C16:1) [periplasm]
   Genes: WP_012158111.1 or WP_012159038.1 or WP_012159795.1 or WP_012160515.1

61. Phosphatidylglycerol transport via ABC system (n-C18:0, periplasm)
   ATP [cytosol] + H2O [cytosol] + Phosphatidylglycerol (dioctadecanoyl, n-C18:0) [cytosol] → ADP [cytosol] + H+ [cytosol] + Phosphate [cytosol] + Phosphatidylglycerol (dioctadecanoyl, n-C18:0) [periplasm]
   Genes: WP_012158111.1 or WP_012159038.1 or WP_012159795.1 or WP_012160515.1

62. Phosphatidylglycerol transport via ABC system (n-C18:1, periplasm)
   ATP [cytosol] + H2O [cytosol] + Phosphatidylglycerol (dioctadec-11-enoyl, n-C18:1) [cytosol] → ADP [cytosol] + H+ [cytosol] + Phosphate [cytosol] + Phosphatidylglycerol (dioctadec-11-enoyl, n-C18:1) [periplasm]
   Genes: WP_012158111.1 or WP_012159038.1 or WP_012159795.1 or WP_012160515.1

63. Phosphatidylglycerophosphate transport via ABC system (n-C12:0, periplasm)
   ATP [cytosol] + H2O [cytosol] + Phosphatidylglycerophosphate (didodecanoyl, n-C12:0) [cytosol] → ADP [cytosol] + H+ [cytosol] + Phosphate [cytosol] + Phosphatidylglycerophosphate (didodecanoyl, n-C12:0) [periplasm]
   Genes: WP_012158111.1 or WP_012159038.1 or WP_012159795.1 or WP_012160515.1

64. Phosphatidylglycerophosphate transport via ABC system (n-C14:0, periplasm)
   ATP [cytosol] + H2O [cytosol] + Phosphatidylglycerophosphate (ditetradecanoyl, n-C14:0) [cytosol] → ADP [cytosol] + H+ [cytosol] + Phosphate [cytosol] + Phosphatidylglycerophosphate (ditetradecanoyl, n-C14:0) [periplasm]
   Genes: WP_012158111.1 or WP_012159038.1 or WP_012159795.1 or WP_012160515.1

65. Phosphatidylglycerophosphate transport via ABC system (n-C14:1, periplasm)
   ATP [cytosol] + H2O [cytosol] + Phosphatidylglycerophosphate (ditetradec-7-enoyl, n-C14:1) [cytosol] → ADP [cytosol] + H+ [cytosol] + Phosphate [cytosol] + Phosphatidylglycerophosphate (ditetradec-7-enoyl, n-C14:1) [periplasm]
   Genes: WP_012158111.1 or WP_012159038.1 or WP_012159795.1 or WP_012160515.1

66. Phosphatidylglycerophosphate transport via ABC system (n-C16:0, periplasm)
   ATP [cytosol] + H2O [cytosol] + Phosphatidylglycerophosphate (dihexadecanoyl, n-C16:0) [cytosol] → ADP [cytosol] + H+ [cytosol] + Phosphate [cytosol] + Phosphatidylglycerophosphate (dihexadecanoyl, n-C16:0) [periplasm]
   Genes: WP_012158111.1 or WP_012159038.1 or WP_012159795.1 or WP_012160515.1

67. Phosphatidylglycerophosphate transport via ABC system (n-C16:1, periplasm)
   ATP [cytosol] + H2O [cytosol] + Phosphatidylglycerophosphate (dihexadec-9-enoyl, n-C16:1) [cytosol] → ADP [cytosol] + H+ [cytosol] + Phosphate [cytosol] + Phosphatidylglycerophosphate (dihexadec-9-enoyl, n-C16:1) [periplasm]
   Genes: WP_012158111.1 or WP_012159038.1 or WP_012159795.1 or WP_012160515.1

68. Phosphatidylglycerophosphate transport via ABC system (n-C18:0, periplasm)
   ATP [cytosol] + H2O [cytosol] + Phosphatidylglycerophosphate (dioctadecanoyl, n-C18:0) [cytosol] → ADP [cytosol] + H+ [cytosol] + Phosphate [cytosol] + Phosphatidylglycerophosphate (dioctadecanoyl, n-C18:0) [periplasm]
   Genes: WP_012158111.1 or WP_012159038.1 or WP_012159795.1 or WP_012160515.1

69. Phosphatidylglycerophosphate transport via ABC system (n-C18:1, periplasm)
   ATP [cytosol] + H2O [cytosol] + Phosphatidylglycerophosphate (dioctadec-11-enoyl, n-C18:1) [cytosol] → ADP [cytosol] + H+ [cytosol] + Phosphate [cytosol] + Phosphatidylglycerophosphate (dioctadec-11-enoyl, n-C18:1) [periplasm]
   Genes: WP_012158111.1 or WP_012159038.1 or WP_012159795.1 or WP_012160515.1

70. Protoheme transport via ABC system (periplasm), EC 3.6.3.41
   ATP [cytosol] + H2O [cytosol] + Protoheme [cytosol] → ADP [cytosol] + H+ [cytosol] + Phosphate [cytosol] + Protoheme [periplasm]

71. Pantothenate sodium symporter (periplasm)
   Sodium [periplasm] + (R)-Pantothenate [periplasm] → Sodium [cytosol] + (R)-Pantothenate [cytosol]
   Genes: WP_012160530.1

72. Inorganic diphosphatase (one proton translocation) (periplasm), EC 3.6.1.1
   H2O [cytosol] + Diphosphate [cytosol] → 2 Phosphate [cytosol] + H+ [periplasm]
   Genes: WP_012158834.1

73. Na+/Propionate symporter (periplasm)
   Sodium [periplasm] + Propionate (n-C3:0) [periplasm] → Sodium [cytosol] + Propionate (n-C3:0) [cytosol]

74. D-ribose transport via ABC system (periplasm), EC 3.6.3.17
   ATP [cytosol] + H2O [cytosol] + D-Ribose [periplasm] → ADP [cytosol] + H+ [cytosol] + Phosphate [cytosol] + D-Ribose [cytosol]
   Genes: WP_012158823.1

75. L-serine reversible transport via proton symport (periplasm)
   H+ [periplasm] + L-Serine [periplasm] ⇌ H+ [cytosol] + L-Serine [cytosol]

76. L-serine via sodium symport (periplasm)
   Sodium [periplasm] + L-Serine [periplasm] → Sodium [cytosol] + L-Serine [cytosol]
   Genes: WP_012159023.1

77. L-threonine reversible transport via proton symport (periplasm)
   H+ [periplasm] + L-Threonine [periplasm] ⇌ H+ [cytosol] + L-Threonine [cytosol]

78. L-threonine  via sodium symport (periplasm)
   Sodium [periplasm] + L-Threonine [periplasm] → Sodium [cytosol] + L-Threonine [cytosol]
   Genes: WP_012159023.1

79. Arsenate reversible transport via symport (periplasm)
   H+ [periplasm] + Arsenate [periplasm] ⇌ Arsenate [cytosol] + H+ [cytosol]

80. Arsenate transporter via sodium antiport (periplasm)
   Arsenate [cytosol] + Sodium [periplasm] → Sodium [cytosol] + Arsenate [periplasm]
   Genes: WP_012158972.1

81. Citrate transport out via proton antiport (periplasm)
   Citrate [cytosol] + H+ [periplasm] → H+ [cytosol] + Citrate [periplasm]

82. CITt kt
   Citrate [periplasm] + H+ [periplasm] → Citrate [cytosol] + H+ [cytosol]
   Genes: WP_012159657.1

83. Chromate transport via ABC system (periplasm)
   ATP [cytosol] + H2O [cytosol] + Chromate [periplasm] → ADP [cytosol] + H+ [cytosol] + Phosphate [cytosol] + Chromate [cytosol]

84. Chromate transport out via proton antiport (cytoplasm to periplasm)
   H+ [periplasm] + Chromate [cytosol] → H+ [cytosol] + Chromate [periplasm]
   Genes: WP_012158690.1 and WP_012158883.1

85. L-cysteine uptake via ABC system (periplasm), EC 3.6.3.21
   ATP [cytosol] + H2O [cytosol] + L-Cysteine [periplasm] → ADP [cytosol] + L-Cysteine [cytosol] + H+ [cytosol] + Phosphate [cytosol]

86. L-cysteine export via facilitated transport
   L-Cysteine [cytosol] → L-Cysteine [periplasm]
   Genes: WP_012160585.1

87. D-arabinose transport via ABC system (periplasm)
   ATP [cytosol] + H2O [cytosol] + D Arabinose [periplasm] → ADP [cytosol] + H+ [cytosol] + Phosphate [cytosol] + D Arabinose [cytosol]

88. D-arabinose transport via proton antiport (periplasm)
   H+ [periplasm] + D Arabinose [cytosol] → H+ [cytosol] + D Arabinose [periplasm]
   Genes: WP_012160295.1

Genes: WP_012160381.1, WP_012158509.1, WP_012158411.1, WP_012160580.1, WP_012158972.1, WP_012158422.1, WP_012159657.1, WP_012158690.1, WP_012158883.1, WP_012160297.1, WP_012160585.1, WP_012160295.1, WP_012158250.1, WP_012158111.1, WP_012159038.1, WP_012159795.1, WP_012160515.1, WP_012160530.1, WP_012158834.1, WP_012158823.1, WP_012159023.1

Subsystem: Transport, Inner Membrane